Aminoacyl-tRNA synthetases in Thalassovita gelatinovora NEB572

Genome GCF_012295595.1 (Alphaproteobacteria); 22 of 26 orthologous groups present.

- AlaS, Alanyl-tRNA synthetase (COG0013; EC 6.1.1.7): HFZ77_RS00240 (WP_058264339.1, 882 aa)
  tRNA(Ala) + L-alanine + ATP = L-alanyl-tRNA(Ala) + AMP + diphosphate
- ArgS, Arginyl-tRNA synthetase (COG0018; EC 6.1.1.19): HFZ77_RS03750 (WP_058263244.1, 581 aa)
  tRNA(Arg) + L-arginine + ATP = L-arginyl-tRNA(Arg) + AMP + diphosphate
- AspS, Aspartyl-tRNA synthetase (COG0173; EC 6.1.1.12): HFZ77_RS14150 (WP_058263991.1, 616 aa)
  tRNA(Asp) + L-aspartate + ATP = L-aspartyl-tRNA(Asp) + AMP + diphosphate
- CysS, Cysteinyl-tRNA synthetase (COG0215; EC 6.1.1.16): HFZ77_RS03000 (WP_058261201.1, 495 aa)
  tRNA(Cys) + L-cysteine + ATP = L-cysteinyl-tRNA(Cys) + AMP + diphosphate
- GatA, Asp-tRNAAsn/Glu-tRNAGln amidotransferase A subunit or related amidase (COG0154; EC 6.3.5.7): HFZ77_RS03920 (WP_058263276.1, 467 aa), HFZ77_RS07150 (WP_058261866.1, 495 aa), HFZ77_RS08170 (WP_058262843.1, 466 aa), HFZ77_RS09580 (WP_058262532.1, 386 aa), HFZ77_RS10600 (WP_058261415.1, 444 aa)
  L-glutamyl-tRNA(Gln) + L-glutamine + ATP + H2O = L-glutaminyl-tRNA(Gln) + L-glutamate + ADP + phosphate + H(+)
- GatB, Asp-tRNAAsn/Glu-tRNAGln amidotransferase B subunit (COG0064): HFZ77_RS04995 (WP_058263469.1, 503 aa)
- GatC, Asp-tRNAAsn/Glu-tRNAGln amidotransferase C subunit (COG0721): HFZ77_RS07155 (WP_058261867.1, 95 aa)
- GlyS, Glycyl-tRNA synthetase beta subunit (COG0751; EC 6.1.1.14): HFZ77_RS05480 (WP_058262711.1, 751 aa)
  tRNA(Gly) + glycine + ATP = glycyl-tRNA(Gly) + AMP + diphosphate
- GlyQ, Glycyl-tRNA synthetase alpha subunit (COG0752; EC 6.1.1.14): HFZ77_RS05490 (WP_058262713.1, 310 aa)
  tRNA(Gly) + glycine + ATP = glycyl-tRNA(Gly) + AMP + diphosphate
- HisS, Histidyl-tRNA synthetase (COG0124; EC 6.1.1.21): HFZ77_RS17880 (WP_058263919.1, 546 aa)
  tRNA(His) + L-histidine + ATP = L-histidyl-tRNA(His) + AMP + diphosphate + H(+)
- IleS, Isoleucyl-tRNA synthetase (COG0060; EC 6.1.1.5): HFZ77_RS17135 (WP_058263786.1, 973 aa)
  tRNA(Ile) + L-isoleucine + ATP = L-isoleucyl-tRNA(Ile) + AMP + diphosphate
- LeuS, Leucyl-tRNA synthetase (COG0495; EC 6.1.1.4): HFZ77_RS12760 (WP_058262410.1, 851 aa)
  tRNA(Leu) + L-leucine + ATP = L-leucyl-tRNA(Leu) + AMP + diphosphate
- LysS, Lysyl-tRNA synthetase (class I) (COG1384; EC 6.1.1.6): HFZ77_RS16245 (WP_058263627.1, 524 aa)
  tRNA(Lys) + L-lysine + ATP = L-lysyl-tRNA(Lys) + AMP + diphosphate
- MetG, Methionyl-tRNA synthetase (COG0143; EC 6.1.1.10): HFZ77_RS05725 (WP_058262757.1, 589 aa)
  tRNA(Met) + L-methionine + ATP = L-methionyl-tRNA(Met) + AMP + diphosphate
- PheS, Phenylalanyl-tRNA synthetase alpha subunit (COG0016; EC 6.1.1.20): HFZ77_RS08015 (WP_058262814.1, 357 aa)
  tRNA(Phe) + L-phenylalanine + ATP = L-phenylalanyl-tRNA(Phe) + AMP + diphosphate + H(+)
- PheT, Phenylalanyl-tRNA synthetase beta subunit (COG0072; EC 6.1.1.20): HFZ77_RS08005 (WP_058262812.1, 799 aa)
  tRNA(Phe) + L-phenylalanine + ATP = L-phenylalanyl-tRNA(Phe) + AMP + diphosphate + H(+)
- ProS, Prolyl-tRNA synthetase (COG0442; EC 6.1.1.15): HFZ77_RS06865 (WP_058261816.1, 450 aa)
  tRNA(Pro) + L-proline + ATP = L-prolyl-tRNA(Pro) + AMP + diphosphate
- SerS, Seryl-tRNA synthetase (COG0172; EC 6.1.1.11): HFZ77_RS01455 (WP_058260897.1, 430 aa)
  (1) tRNA(Ser) + L-serine + ATP = L-seryl-tRNA(Ser) + AMP + diphosphate + H(+). (2) tRNA(Sec) + L-serine + ATP = L-seryl-tRNA(Sec) + AMP + diphosphate + H(+)
- TrpS, Tryptophanyl-tRNA synthetase (COG0180; EC 6.1.1.2): HFZ77_RS08665 (WP_058262934.1, 348 aa)
  tRNA(Trp) + L-tryptophan + ATP = L-tryptophyl-tRNA(Trp) + AMP + diphosphate + H(+)
- TyrS, Tyrosyl-tRNA synthetase (COG0162; EC 6.1.1.1): HFZ77_RS02315 (WP_058261053.1, 417 aa)
  tRNA(Tyr) + L-tyrosine + ATP = L-tyrosyl-tRNA(Tyr) + AMP + diphosphate + H(+)
- ThrS, Threonyl-tRNA synthetase (COG0441; EC 6.1.1.3): HFZ77_RS17355 (WP_058263826.1, 648 aa)
  tRNA(Thr) + L-threonine + ATP = L-threonyl-tRNA(Thr) + AMP + diphosphate + H(+)
- ValS, Valyl-tRNA synthetase (COG0525; EC 6.1.1.9): HFZ77_RS18185 (WP_058261694.1, 1030 aa)
  tRNA(Val) + L-valine + ATP = L-valyl-tRNA(Val) + AMP + diphosphate
Not found in this genome: AsnS (COG0017), GRS1 (COG0423), LysU (COG1190), SepRS (COG2024)
